Proximal tubule transport
Bos taurus pathway, WikiPathways WP4917
This pathway was inferred from Homo sapiens pathway WP4917.gpml (WP4917_r140714) with a 98.0% conversion rate.
Classified as: kidney cell; Fanconi syndrome; transport pathway; epithelial cell of proximal tubule

This pathway provides an overview of all active transport that occurs in the proximal tubule of the nephron in the kidneys. The proximal tubule plays roles in regulating the pH of the filtrate, secreting organic waste, and reabsorption of NaCl, a large variety of solutes, and amino acids from the filtrate back into the circulation. The apical side indicates the proximal tubule which contains the filtrate after passing through Bowman's capsule, which later becomes the urine after passing through the complete nephron, from which solutes are reabsorbed (taken back into the body) and into which waste is secreted. Impaired ability of reabsorption by the proximal tubule can lead to Fanconi syndrome.

How the pathway is wired (the order is not curated; it follows the arrows of the diagram):
1. hydrogencarbonate + H⁺ => H2CO3
2. H2CO3 => H₂O + CO₂ (catalysed by CA4)
3. H₂O <-> H₂O (dashed line)
4. H₂O + CO₂ => H⁺ + HCO₃⁻ (catalysed by CA2)
5. CO₂ <-> CO₂ (dashed line)
6. Anionic amino acids -> Anionic amino acids
7. HPO4 2- + H⁺ => H2PO4-
8. HPO4 2- -> HPO4 2-
9. H2PO4- -> H2PO4 -
10. Cationic amino acids -> Cationic amino acids
11. Amino acids => Amino acids
12. urate -> urate
13. Na⁺ -> Na⁺
14. Lactate -> Lactate
15. Cl⁻ -> Cl⁻
16. (Pro, Gly, Ala) -> (Pro, Gly, Ala)
17. Glucose -> Glucose
18. I- -> I-
19. Amino acids -> Amino acids
20. Cys -> Cys
21. Pro -> Pro
22. H⁺ -> H⁺
23. K⁺ -> K⁺
24. sulfate -> sulfate
25. α-ketoglutarate -> α-ketoglutarate
26. organic anion -> organic anion
27. organic cation -> organic cation
28. formate -> formate
29. OH- -> OH-
30. oxalate(2−) -> oxalate(2−)
31. HCO₃⁻ -> hydrogencarbonate
32. HCO₃⁻ -> HCO₃⁻
33. Amino acids <=> Amino acids

Also drawn, without a connecting line: SLC6A20:CLTRN complex; SLC6A18:CLTRN complex; ATP6V0D2:ATP6V0E1 (LOC101905465):ATP6V1D:ATP6V1H:ATP6V0A4:ATP6V1A:ATP6V0B:ATP6V1G1:ATP6V1F:ATP6V1B1:ATP6V1C1:ATP6V1E1:ATP6V0C complex; SLC6A19:CLTRN complex; ATP1B1:ATP1A1:FXYD2 complex; SLC7A8:SLC3A2 complex; SLC7A9:SLC3A1 complex; SLC7A7:SLC3A2 complex; SLC5A8; SLC26A6; SLC5A2; ABCG2; ABCC2; ABCC4 (LOC100337076); SLC47A2; ABCB1 (LOC100296627); AQP1; SLC5A1; SLC22A11; SLC9A3; SLC5A5; SLC47A1; SLC34A3; SLC20A2; SLC36A2; SLC1A1; SLC34A1; SLC4A2; SLC13A3; SLC2A2; SLC22A7; SLC22A8; SLC22A2; SLC16A10; SLC4A4; SLC22A6; SLC12A4; SLC2A1

Members (57): SLC47A2, ABCG2, SLC7A8, SLC47A1, ATP6V0D2, LOC101905465, SLC22A2, SLC7A9, SLC5A2, ATP1B1, CA4, SLC34A1, ATP6V1D, SLC1A1, SLC5A8, SLC6A20, SLC4A4, ATP6V1H, SLC12A4, ATP6V0A4, ATP6V1A, SLC22A11, SLC3A2, CLTRN, ATP6V0B, SLC16A10, SLC2A1, ATP6V1G1, SLC34A3, LOC100337076, ATP1A1, SLC9A3, LOC100296627, SLC5A5, FXYD2, SLC7A7, SLC6A19, ATP6V1F, ATP6V1B1, SLC4A2, SLC36A2, ABCC2, ATP6V1C1, SLC6A18, SLC2A2, ATP6V1E1, SLC26A6, SLC20A2, ATP6V0C, SLC3A1, AQP1, CA2, SLC5A1, SLC22A7, SLC22A6, SLC22A8, SLC13A3

Compounds: Cys, organic anion, organic cation, Pro, oxalate(2−), formate, I-, Lactate, Na⁺, urate, Gly, Ala, HPO4 2-, OH-, Cationic amino acids, Amino acids, sulfate, hydrogencarbonate, α-ketoglutarate, K⁺, H⁺, Cl⁻, H2CO3, H₂O, CO₂, HCO₃⁻, Glucose, Anionic amino acids, H2PO4-, H2PO4 -

Diagram labels: Phosphate reabsorption; CFEX; V-type H+-ATPase; Apical side; NHE3; Organic anion secretion; Organic cation secretion; Amino acid transport; Basolateral side
Literature for components:
- CA4: PMID 17164835
- SLC5A8: PMID 15322102
- SLC4A4: PMID 21170887
- SLC12A4: PMID 9843703
- SLC5A5: PMID 24311738
- SLC4A2: PMID 21170887
- SLC26A6: PMID 16883319
- CA2: PMID 17164835
References:
- Curthoys NP et al. (2014) Proximal tubule function and response to acidosis. Clin J Am Soc Nephrol. PMID 23908456
- Verrey F et al. (2009) Kidney amino acid transport. Pflugers Arch. PMID 19184091
- Skelton LA et al. (2010) Acid-base transport by the renal proximal tubule. J Nephrol. PMID 21170887
- Sarkar J et al. (2016) V-type ATPase proton pump expression during enamel formation. Matrix Biol. PMID 26586472
- Liapis H et al. (1998) K-Cl cotransporter expression in the human kidney. Am J Physiol. PMID 9843703
- Purkerson JM et al. (2007) The role of carbonic anhydrases in renal physiology. Kidney Int. PMID 17164835
- Aronson PS (2006) Essential roles of CFEX-mediated Cl(-)-oxalate exchange in proximal tubule NaCl transport and prevention of urolithiasis. Kidney Int. PMID 16883319
- Gopal E et al. (2004) Expression of slc5a8 in kidney and its role in Na(+)-coupled transport of lactate. J Biol Chem. PMID 15322102
- Wagner CA et al. (2004) Renal vacuolar H+-ATPase. Physiol Rev. PMID 15383652
- Koeppen, B. M. et al. (2019) Renal physiology (6th ed., Ser. Mosby physiology series) Elsevier. ISBN 9780323595681
- Portulano C et al. (2014) The Na+/I- symporter (NIS): mechanism and medical impact. Endocr Rev. PMID 24311738
- Clausen MV et al. (2017) The Structure and Function of the Na,K-ATPase Isoforms in Health and Disease. Front Physiol. PMID 28634454